A KEGG organism pathway
Organism: Meriones unguiculatus (Mongolian gerbil) (Eukaryotes > Animals > Mammals > Rodents)
Genes are placed on KEGG's reference pathway by orthology. The organism may not use every step.

## Interactions and regulation (reference wiring, genes placed by orthology)
Vamp1/Vamp2/Vamp3 activates the complex of Snap23 + Stx1a group (Stx1a, Stx2, Stx1b, Stx3, Stx4).
Vamp4 activates the complex of Snap23 + Stx1a group.
Vamp4 activates the complex of Stx16 + Stx6 + Vti1b/Vti1a.
Ykt6 activates the complex of Vti1b/Vti1a + Stx8 + Stx7.
Bet1l/Bet1 activates the complex of Sec22b + Gosr2 + Stx5.
Sec22b activates the complex of Bnip1 + Use1 + Stx18.

## Genes
Stx1a (110566638): syntaxin-1A [K04560]
Stx2 (110550166): syntaxin-2 isoform X1 [K08486]
Stx1b (110559787): syntaxin-1B isoform X1 [K08486]
Stx3 (110564598): syntaxin-3 isoform X3 [K08486]
Stx11 (110564664): syntaxin-11 isoform X2 [K08487]
Stx19 (110565897): syntaxin-19 [K08487]
Stx7 (110558649): syntaxin-7 [K08488]
Stx16 (110552830): syntaxin-16 isoform X1 [K08489]
Stx5 (110557461): syntaxin-5 [K08490]
Stx17 (110558099): syntaxin-17 isoform X1 [K08491]
Stx18 (110556069): syntaxin-18 isoform X1 [K08492]
Vti1b (110557054): vesicle transport through interaction with t-SNAREs homolog 1B isoform X1 [K08493]
Vti1a (110560935): vesicle transport through interaction with t-SNAREs homolog 1A isoform X1 [K08493]
Gosr1 (110559454): Golgi SNAP receptor complex member 1 isoform X1 [K08495]
Gosr2 (110545641): Golgi SNAP receptor complex member 2 isoform X1 [K08496]
Bnip1 (110547802): vesicle transport protein SEC20 [K08497]
Stx6 (110563479): syntaxin-6 [K08498]
Stx8 (110560189): syntaxin-8 isoform X1 [K08501]
Bet1l (110553900): BET1-like protein isoform X1 [K08504]
Bet1 (110556871): BET1 homolog isoform X1 [K08504]
Use1 (110563539): vesicle transport protein USE1 isoform X1 [K08507]
Snap23 (110549902): synaptosomal-associated protein 23 isoform X1 [K08508]
Snap29 (110559212): synaptosomal-associated protein 29 [K08509]
Vamp1 (110548609): vesicle-associated membrane protein 1 [K08510]
Vamp8 (110558887): vesicle-associated membrane protein 8 [K08512]
Vamp4 (110561008): vesicle-associated membrane protein 4 isoform X1 [K08513]
Vamp5 (110558888): vesicle-associated membrane protein 5 [K08514]
Vamp7 (110565174): vesicle-associated membrane protein 7 isoform X1 [K08515]
132653204: vesicle-associated membrane protein 7 [K08515]
Ykt6 (110546117): synaptobrevin homolog YKT6 [K08516]
Sec22b (110545912): vesicle-trafficking protein SEC22b [K08517]
Stx4 (110559782): syntaxin-4 isoform X1 [K13502]
Vamp2 (110551728): vesicle-associated membrane protein 2 [K13504]
Vamp3 (110560425): vesicle-associated membrane protein 3 [K13505]

Name of this pathway: SNARE interactions in vesicular transport - Meriones unguiculatus (Mongolian gerbil)
KEGG pathway mun04130
Class: Genetic Information Processing > Folding, sorting and degradation
